Gut microbiome atlas model msp_1784: Tryptophan metabolism
Organism: Prevotella jejuni (metagenomic species pangenome msp_1784)
5 reactions.
The model file names no subsystems; reactions are grouped by the subsystem or pathway that their identifiers have in BiGG, VMH, KEGG or MetaCyc, so a group may be only a fragment of its pathway.

- H2O + Formylanthranilate ⇌ Formate + H+ + Anthranilate in the cytosol. N-Formylanthranilate amidohydrolase (EC 3.5.1.9), no gene assigned.
- H2O + N-Formylkynurenine ⇌ Formate + H+ + L-Kynurenine in the cytosol. N-Formyl-L-kynurenine amidohydrolase (EC 3.5.1.9), no gene assigned.
- H2O + 5-Hydroxy-N-formylkynurenine ⇌ Formate + H+ + 5-Hydroxykynurenine in the cytosol. Aryl-formylamine amidohydrolase (EC 3.5.1.9), no gene assigned.
- H2O + NAD + Indoleacetaldehyde → NADH + 2 H+ + Indoleacetate in the cytosol. Indole-3-acetaldehyde:NAD+ oxidoreductase (EC 1.2.1.3), no gene assigned.
- H2O + NAD + 5-Hydroxyindoleacetaldehyde → NADH + 2 H+ + 5-Hydroxyindoleacetate in the cytosol. 5-Hydroxyindoleacetaldehyde:NAD+ oxidoreductase (EC 1.2.1.3), no gene assigned.